glycine cleavage

Organism: Listeria monocytogenes 10403S
Source: 10403s_RastCyc 1.0.2.1
This pathway was predicted computationally in this organism.

Reaction steps:
1. a [glycine-cleavage complex H protein] N6-lipoyl-L-lysine + glycine => a [glycine-cleavage complex H protein] N6-aminomethyldihydrolipoyl-L-lysine + CO2 (EC 1.4.4.2; GCVP-RXN)
   enzyme: Glycine dehydrogenase [decarboxylating] (glycine cleavage system P1 protein) (EC 1.4.4.2), encoded by LMRG_00799
   enzyme: Glycine dehydrogenase [decarboxylating] (glycine cleavage system P2 protein) (EC 1.4.4.2), encoded by LMRG_00800
   follows step 3
2. a [glycine-cleavage complex H protein] N6-aminomethyldihydrolipoyl-L-lysine + tetrahydrofolate => a [glycine-cleavage complex H protein] N6-dihydrolipoyl-L-lysine + 5,10-methylenetetrahydrofolate + ammonia (EC 2.1.2.10; GCVT-RXN)
   enzyme: Aminomethyltransferase (glycine cleavage system T protein) (EC 2.1.2.10), encoded by LMRG_00798
3. a [glycine-cleavage complex H protein] N6-dihydrolipoyl-L-lysine + NAD+ => a [glycine-cleavage complex H protein] N6-lipoyl-L-lysine + NADH + H+ (EC 1.8.1.4; RXN-8629)
   enzyme: Dihydrolipoamide dehydrogenase of branched-chain alpha-keto acid dehydrogenase (EC 1.8.1.4), encoded by LMRG_00821
   enzyme: Dihydrolipoamide dehydrogenase of pyruvate dehydrogenase complex (EC 1.8.1.4), encoded by LMRG_00517

Genes (5): LMRG_00799, LMRG_00800, LMRG_00798, LMRG_00821, LMRG_00517

Identifier: GLYCLEAV-PWY
Synonyms: glycine cleavage system; glycine decarboxylase complex; gcv system; glycine cleavage complex
Pathway class: Glycine Degradation
Key reactions: GCVP-RXN
Evidence: computational
